phosphate transport pathway
Rattus rattus, Rat Genome Database Pathway Ontology annotations

The pathway that assures the proper transport of phosphate in the body. The kidney plays a major role in the filtration and reabsorption of phosphate while bone is a principal form of storage. Several types of sodium phosphate cotransporters are involved; the role of type 2 and 3 has been established. Renal phosphate transport is under the control of parathyroid hormone (PTH) and fibroblast growth factor 23 (FGF23) signaling.

Identifier: PW:0001183
Parent terms: is a transport pathway; part of phosphate homeostasis pathway
Evidence codes: ISO sequence orthology

Genes annotated directly (5):
- Slc20a2 (solute carrier family 20 member 2): ISO PMID:21778753
- Slc34a3 (solute carrier family 34 member 3): ISO PMID:21778753
- Slc20a1 (solute carrier family 20 member 1): ISO PMID:21778753
- Slc34a1 (solute carrier family 34 member 1): ISO PMID:21778753
- Slc34a2 (solute carrier family 34 member 2): ISO PMID:21778753
